L-leucine biosynthesis in Alistipes shahii WAL 8301

Class: Amino-acid biosynthesis. Proteins placed by automatic annotation (unreviewed entries).

Sub-pathway: L-leucine from 3-methyl-2-oxobutanoate
Step 2 of 4: 3-isopropylmalate dehydratase (EC 4.2.1.33). Genes: leuD (AL1_28200, D4IPU2), AL1_28210 (D4IPU3)
  (2R,3S)-3-isopropylmalate = (2S)-2-isopropylmalate [RHEA:32287]
Step 3 of 4: 3-isopropylmalate dehydrogenase (EC 1.1.1.85). Genes: leuB (AL1_28180, D4IPU0)
  (2R,3S)-3-isopropylmalate + NAD(+) = 4-methyl-2-oxopentanoate + CO2 + NADH [RHEA:32271]
